A KEGG organism pathway
Organism: Vigna angularis (adzuki bean) (Eukaryotes > Plants > Eudicots > Pea family)
Genes are placed on KEGG's reference pathway by orthology. The organism may not use every step.

Interactions and regulation (reference wiring, genes placed by orthology)
  The complex of 108342865 [PHYB] + 108325538 [PIF3] group (108325538 [PIF3], 108326247 [PIF3], 108327124 [PIF3], 108328010 [PIF3]) induces expression of 108322303 [LHY]/108347363 [LHY].
  108322303 [LHY]/108347363 [LHY] represses expression of 108319708 [TOC1]/108331881 [TOC1] and 108324054 [TCP21]/108334702 [TCP21].
  108319708 [TOC1]/108331881 [TOC1] inhibits 108324054 [TCP21]/108334702 [TCP21].
  108319708 [TOC1]/108331881 [TOC1] represses expression of 108325893 [GI].
  108325538 [PIF3] group binds 108342865 [PHYB].
  108320675 [ELF3]/108331766 [ELF3]/108338327 [ELF3] inhibits 108342865 [PHYB].
  108342865 [PHYB] changes state to 108342865 [PHYB].
  108320232 [PRR7]/108340276 [PRR7] represses expression of 108322303 [LHY]/108347363 [LHY].
  108322287 [PRR5]/108332184 [PRR5]/108347562 [PRR5] represses expression of 108322303 [LHY]/108347363 [LHY].
  108326008 [PHYA]/108329605 [PHYA] changes state to 108326008 [PHYA]/108329605 [PHYA].
  108325538 [PIF3] group binds 108326008 [PHYA]/108329605 [PHYA].
  108331524 [CRY1] group (108331524 [CRY1], 108338266 [CRY1], 108325858 [CRY2], 108326110 [CRY2]) inhibits the complex of 108338123 [RFWD2] + 108320675 [ELF3]/108331766 [ELF3]/108338327 [ELF3] and the complex of 108338123 [RFWD2] + 108320360 [SPA1_2] group (108320360 [SPA1_2], 108322581 [SPA1_2], 108322606 [SPA1_2], 108322946 [SPA1_2], 108334087 [SPA3_4]).
  The complex of 108338123 [RFWD2] + 108320360 [SPA1_2] group inhibits 108328360 [HY5] group (108328360 [HY5], 108328761 [HY5], 128195534 [HY5], 128195535 [HY5]) by ubiquitination.
  The complex of 108338123 [RFWD2] + 108320675 [ELF3]/108331766 [ELF3]/108338327 [ELF3] inhibits 108325893 [GI] by ubiquitination.
  108325893 [GI] activates the complex of 108320136 [FKF1] + 108325893 [GI] and the complex of 108331542 [ZTL]/108331673 [ZTL] + 108325893 [GI].
  108325893 [GI] induces expression of 108323717 [CO]/108345179 [CO].
  The complex of 108331542 [ZTL]/108331673 [ZTL] + 108325893 [GI] inhibits 108319708 [TOC1]/108331881 [TOC1] by ubiquitination.
  108323717 [CO]/108345179 [CO] induces expression of 108321617 [FT] group (108321617 [FT], 108328366 [FT], 108328445 [FT], 108328469 [FT], 108345015 [FT]).

Genes
  108342865: phytochrome B-2 isoform X1 [K12121]
  108326008: phytochrome A-2 [K12120]
  108329605: LOW QUALITY PROTEIN: phytochrome A-2 [K12120]
  108325538: transcription factor PHYTOCHROME INTERACTING FACTOR-LIKE 15 [K12126]
  108326247: transcription factor PIF3 isoform X1 [K12126]
  108327124: transcription factor PHYTOCHROME INTERACTING FACTOR-LIKE 15 [K12126]
  108328010: transcription factor PIF3 [K12126]
  108320675: ELF3-like protein 2 isoform X1 [K12125]
  108331766: protein EARLY FLOWERING 3 isoform X1 [K12125]
  108338327: protein EARLY FLOWERING 3 [K12125]
  108320232: two-component response regulator-like APRR7 isoform X1 [K12129]
  108340276: two-component response regulator-like APRR3 isoform X1 [K12129]
  108322287: two-component response regulator-like APRR5 isoform X1 [K12130]
  108332184: two-component response regulator-like APRR5 [K12130]
  108347562: two-component response regulator-like APRR3 isoform X1 [K12130]
  108322303: protein LATE ELONGATED HYPOCOTYL isoform X1 [K12133]
  108347363: protein LATE ELONGATED HYPOCOTYL [K12133]
  108320507: casein kinase II subunit alpha [K03097; EC 2.7.11.1]
  108334566: casein kinase II subunit alpha-2 [K03097; EC 2.7.11.1]
  108343303: casein kinase II subunit alpha-2 isoform X1 [K03097; EC 2.7.11.1]
  108322147: putative casein kinase II subunit beta-4 [K03115]
  108335975: casein kinase II subunit beta-1 isoform X1 [K03115]
  108344448: putative casein kinase II subunit beta-4 [K03115]
  108347489: LOW QUALITY PROTEIN: putative casein kinase II subunit beta-4 [K03115]
  108324054: transcription factor TCP7 [K16221]
  108334702: transcription factor TCP7 [K16221]
  108319708: two-component response regulator-like APRR1 isoform X1 [K12127]
  108331881: two-component response regulator-like APRR1 [K12127]
  108331542: adagio protein 1 isoform X1 [K12115]
  108331673: adagio protein 1 isoform X1 [K12115]
  108325893: protein GIGANTEA [K12124]
  108319876: chalcone synthase [K00660; EC 2.3.1.74]
  108320820: chalcone synthase 17 [K00660; EC 2.3.1.74]
  108320822: chalcone synthase 17 [K00660; EC 2.3.1.74]
  108320823: chalcone synthase 17 [K00660; EC 2.3.1.74]
  108322624: chalcone synthase 17 [K00660; EC 2.3.1.74]
  108330437: chalcone synthase [K00660; EC 2.3.1.74]
  108331740: chalcone synthase 17 [K00660; EC 2.3.1.74]
  108336026: chalcone synthase 17 [K00660; EC 2.3.1.74]
  128196807: chalcone synthase 17-like [K00660; EC 2.3.1.74]
  128196808: chalcone synthase 17-like [K00660; EC 2.3.1.74]
  128196809: chalcone synthase 17-like [K00660; EC 2.3.1.74]
  108331524: cryptochrome-1 isoform X1 [K12118]
  108338266: cryptochrome-1 isoform X1 [K12118]
  108325858: cryptochrome-1 isoform X2 [K12119]
  108326110: cryptochrome-1 [K12119]
  108338123: E3 ubiquitin-protein ligase COP1 [K10143; EC 2.3.2.27]
  108320136: adagio protein 3 [K12116]
  108323717: zinc finger protein CONSTANS-LIKE 2-like [K12135]
  108345179: zinc finger protein CONSTANS-LIKE 2 [K12135]
  108321617: protein HEADING DATE 3A [K16223]
  108328366: protein RICE FLOWERING LOCUS T 1 [K16223]
  108328445: protein FLOWERING LOCUS T [K16223]
  108328469: protein FLOWERING LOCUS T [K16223]
  108345015: protein FLOWERING LOCUS T [K16223]
  108320360: protein SPA1-RELATED 2 isoform X1 [K16240]
  108322581: protein SUPPRESSOR OF PHYA-105 1 [K16240]
  108322606: protein SUPPRESSOR OF PHYA-105 1 isoform X1 [K16240]
  108322946: protein SPA1-RELATED 2 isoform X1 [K16240]
  108334087: protein SPA1-RELATED 3 isoform X1 [K26557]
  108328360: transcription factor HY5-like isoform X1 [K16241]
  108328761: transcription factor HY5-like isoform X1 [K16241]
  128195534: transcription factor HY5-like [K16241]
  128195535: transcription factor HY5-like [K16241]

Name of this pathway: Circadian rhythm - plant - Vigna angularis (adzuki bean)
KEGG pathway var04712
Class: Organismal Systems > Environmental adaptation
